Myo-inositol degradation into D-glucuronate in Teladorsagia circumcincta

Class: Polyol metabolism. Proteins placed by automatic annotation (unreviewed entries).

Sub-pathway: D-glucuronate from myo-inositol
Step 1 of 1: inositol oxygenase (EC 1.13.99.1). Genes: TELCIR_21754 (A0A2G9TFW8), TELCIR_12257 (A0A2G9U790), TELCIR_08362 (A0A2G9UHZ7)
  myo-inositol + O2 = D-glucuronate + H2O + H(+) [RHEA:23696]
